Organism: Xylophilus rhododendri. Proteins placed by automatic annotation (unreviewed entries).

Sub-pathway: (S)-malate from fumarate
Step 1 of 1: fumarate hydratase (EC 4.2.1.2). Genes: fumC (GT347_23560, A0A857J9M0), fumC (GT347_26700, A0A857JDI2)
  (S)-malate = fumarate + H2O [RHEA:12460]

Sub-pathway: oxaloacetate from (S)-malate (quinone route)
Step 1 of 1: malate dehydrogenase (quinone) (EC 1.1.5.4). Genes: mqo (GT347_06610, A0A857J3Q9)
  (S)-malate + a quinone = a quinol + oxaloacetate [RHEA:46012]

Sub-pathway: isocitrate from oxaloacetate
Step 1 of 2: citrate synthase (unknown stereospecificity) (EC 2.3.3.16); citrate (Si)-synthase (EC 2.3.3.1). Genes: GT347_23375 (A0A857J9T1)
  oxaloacetate + acetyl-CoA + H2O = citrate + CoA + H(+) [RHEA:16845]
Step 1 of 2: citrate synthase (unknown stereospecificity) (EC 2.3.3.16); citrate (Si)-synthase (EC 2.3.3.1); 2-methylcitrate synthase (EC 2.3.3.5). Genes: prpC (GT347_22165, A0A857JBB7)
  oxaloacetate + acetyl-CoA + H2O = citrate + CoA + H(+) [RHEA:16845]
  propanoyl-CoA + oxaloacetate + H2O = (2S,3S)-2-methylcitrate + CoA + H(+) [RHEA:23780]
Step 2 of 2: aconitate hydratase (EC 4.2.1.3). Genes: acnA (GT347_08720, A0A857J2B8)
  citrate = D-threo-isocitrate [RHEA:10336]
Step 2 of 2: aconitate hydratase (EC 4.2.1.3); 2-methylisocitrate dehydratase (EC 4.2.1.99). Genes: acnB (GT347_23430, A0A857JDC9)
  citrate = D-threo-isocitrate [RHEA:10336]
  (2S,3R)-3-hydroxybutane-1,2,3-tricarboxylate = 2-methyl-cis-aconitate + H2O [RHEA:17941]

Sub-pathway: succinate from succinyl-CoA (ligase route)
Step 1 of 1: succinate--CoA ligase (ADP-forming) (EC 6.2.1.5); succinate--CoA ligase (GDP-forming) (EC 6.2.1.4). Genes: sucD (GT347_13910, A0A857J583), sucC (GT347_13905, A0A857J876)
  succinate + ATP + CoA = succinyl-CoA + ADP + phosphate [RHEA:17661]
  GTP + succinate + CoA = succinyl-CoA + GDP + phosphate [RHEA:22120]

Not placed at a step:
Other members. Genes: GT347_13890 (A0A857J7J5), GT347_20895 (A0A857J840), GT347_24770 (A0A857JCT8), sdhD (GT347_23395, A0A857JD32)

Pathway: tricarboxylic acid cycle (carbohydrate metabolism) in Xylophilus rhododendri.
